# Base excision repair - Candidatus Contubernalis alkaliaceticus
KEGG pathway calk03410
Organism: Candidatus Contubernalis alkaliaceticus (Prokaryotes > Bacteria > other Bacillota > Contubernalis)
Genes are placed on KEGG's reference pathway by orthology. The organism may not use every step.
Class: Genetic Information Processing > Replication and repair

## Genes
* nth (HUE98_09755): endonuclease III [K10773; EC 3.2.2.-, 4.2.99.18]
* mutY (HUE98_15055): A/G-specific adenine glycosylase [K03575; EC 3.2.2.31]
* HUE98_11360: DNA-3-methyladenine glycosylase [K03652; EC 3.2.2.21]
* mutM (HUE98_05540): DNA-formamidopyrimidine glycosylase [K10563; EC 3.2.2.23, 4.2.99.18]
* HUE98_00110: uracil-DNA glycosylase [K21929; EC 3.2.2.27]
* HUE98_09850: deoxyribonuclease IV [K01151; EC 3.1.21.2]
* recJ (HUE98_12765): single-stranded-DNA-specific exonuclease RecJ [K07462; EC 3.1.-.-]
* ligA (HUE98_05115): NAD-dependent DNA ligase LigA [K01972; EC 6.5.1.2]
